Organism: Homo sapiens
Evidence: text mining, prediction, high-throughput screens or automatic expansion of pathway diagrams; not curated as such by hand

Text-mined or predicted regulation:
TP53 (Cellular tumor antigen p53) regulates transcription of [this gene product] [PAZAR, DoRothEA confidence D; PMID 21394211]
Transcription factors without a cited paper, each regulates transcription of [this gene product]: CEBPA, CTCF, E2F1, EGR1, ESR1, ETS1, FOS, FOXA1, GATA2, GATA3, HNF4A, MITF, SOX2, STAT1, TAL1, TFAP2C, ZNF263 [PAZAR, DoRothEA confidence D]

Target: PTGFRN
Identifier: Q9P2B2
Protein name: Prostaglandin F2 receptor negative regulator